MapMan bin: Lipid metabolism > lipid degradation > triacylglycerol lipase activities > diacyl-/triacylglycerol lipase activities > lipase (Patatin/SDP)
Species: Amborella trichopoda
Database: MapMan bin assignment (PLAZA 5.0)
Identifier: 5.7.1.2.1
Parent bin: Lipid metabolism > lipid degradation > triacylglycerol lipase activities > diacyl-/triacylglycerol lipase activities

Genes assigned to this bin (1):
- ATR0217G012
